Regulon: LOC107414100 targets
Species: Ziziphus jujuba
Database: PlantRegMap
Product: probable transcription factor At5g61620
Method: promoter motif matches that lie in conserved elements or pass the FunTFBS conservation filter

Targets with a functional binding site (FunTFBS) (25):
LOC107406408, LOC107435071, LOC107411725, TRNAA-AGC, LOC107403652, LOC107411454, LOC107435096, LOC107414746, LOC107416746, LOC107423154, LOC107411477, LOC107405193, LOC107428462, LOC107413461, LOC107410767, LOC107428526, LOC107426910, LOC107428751, LOC107412286, LOC107411234, LOC107432813, LOC107406457, LOC107435092, LOC107435557, LOC107422334

Targets with a motif in a conserved element (65):
LOC107421774 LOC107423153 LOC107424840 LOC107415133 LOC107425576 LOC107424276 LOC107419184 LOC107417669 LOC107425388 LOC107433419 LOC107432397 LOC107423175 LOC107433477 LOC107432392 LOC107430257 LOC107412534 LOC107417603 LOC107430339 LOC107412303 LOC107423523 LOC107417040 LOC107417923 LOC107422556 LOC107435744 LOC107418836
LOC107411364 LOC107423019 LOC107432597 LOC107406854 LOC107415689 LOC107411200 LOC107403875 LOC107416619 LOC107405503 LOC107418853 LOC107426476 LOC107425674 LOC107421728 LOC107404597 LOC107423661 LOC107421081 LOC107414324 LOC107434155 LOC107415212 LOC107426410 LOC107426345 LOC107428874 LOC107431826 LOC107435586 LOC107427995
LOC107424756 LOC107423198 LOC107413603 LOC107416616 LOC107410852 LOC107418798 LOC107403922 LOC107420654 LOC107434929 LOC107423176 LOC107429004 LOC107414598 LOC107432712 LOC107435919 LOC107420175
